Carbon fixation pathways in prokaryotes - Bradyrhizobium oligotrophicum
KEGG pathway aol00720
Organism: Bradyrhizobium oligotrophicum (Prokaryotes > Bacteria > Alphaproteobacteria > Bradyrhizobium)
Genes are placed on KEGG's reference pathway by orthology. The organism may not use every step.
Class: Metabolism > Energy metabolism

## Reductive citrate cycle (Arnon-Buchanan cycle) (module M00173, partly present)
Step 1: Acetyl-CoA => Pyruvate. 2 Reduced ferredoxin + Acetyl-CoA + CO2 + 2 H+ <=> 2 Oxidized ferredoxin + Pyruvate + CoA (R01196, EC 1.2.7.11). Catalysed by 2-oxoglutarate/2-oxoacid ferredoxin oxidoreductase subunit alpha: S58_18180; 2-oxoglutarate/2-oxoacid ferredoxin oxidoreductase subunit beta: S58_18170.
Step 2: Pyruvate => Phosphoenolpyruvate. ATP + Pyruvate + H2O <=> AMP + Phosphoenolpyruvate + Orthophosphate (R00199, EC 2.7.9.2). Catalysed by pyruvate, water dikinase: S58_10730, S58_10740, S58_59640. Alternatively: ATP + Pyruvate + Orthophosphate <=> AMP + Phosphoenolpyruvate + Diphosphate (R00206, EC 2.7.9.1). Catalysed by pyruvate, orthophosphate dikinase: S58_55000, S58_55280.
Step 3: Phosphoenolpyruvate => Oxaloacetate. Orthophosphate + Oxaloacetate <=> H2O + Phosphoenolpyruvate + CO2 (R00345, EC 4.1.1.31). Catalysed by phosphoenolpyruvate carboxylase: S58_50320.
Step 4: Oxaloacetate => (S)-Malate. (S)-Malate + NAD+ <=> Oxaloacetate + NADH + H+ (R00342, EC 1.1.1.37). Catalysed by malate dehydrogenase: S58_04110.
Step 5: (S)-Malate <=> Fumarate. (S)-Malate <=> Fumarate + H2O (R01082, EC 4.2.1.2). Catalysed by fumarate hydratase, class I: S58_26740; fumarate hydratase, class II: S58_20210, S58_55810.
Step 6: Fumarate <=> Succinate. Quinone + Succinate <=> Hydroquinone + Fumarate (R02164, EC 1.3.5.1). Catalysed by succinate dehydrogenase flavoprotein subunit: S58_02460; succinate dehydrogenase iron-sulfur subunit: S58_02470; succinate dehydrogenase cytochrome b subunit: S58_02440; succinate dehydrogenase membrane anchor subunit: S58_02450.
Step 7: Succinate => Succinyl-CoA. ATP + Succinate + CoA <=> ADP + Orthophosphate + Succinyl-CoA (R00405, EC 6.2.1.5). Catalysed by succinyl-CoA synthetase alpha subunit: S58_04130; succinyl-CoA synthetase beta subunit: S58_04120.
Step 8: Succinyl-CoA => 2-Oxoglutarate. 2 Reduced ferredoxin + Succinyl-CoA + CO2 + 2 H+ <=> 2 Oxidized ferredoxin + 2-Oxoglutarate + CoA (R01197, EC 1.2.7.11, 1.2.7.3). Catalysed by 2-oxoglutarate/2-oxoacid ferredoxin oxidoreductase subunit alpha: S58_18180; 2-oxoglutarate/2-oxoacid ferredoxin oxidoreductase subunit beta: S58_18170.
Step 9: 2-Oxoglutarate => Isocitrate. Isocitrate + NADP+ <=> 2-Oxoglutarate + CO2 + NADPH + H+ (R00267, EC 1.1.1.42). Catalysed by isocitrate dehydrogenase: S58_48600.
Step 10: Isocitrate => cis-Aconitate. Isocitrate <=> cis-Aconitate + H2O (R01900, EC 4.2.1.3). Catalysed by aconitate hydratase: S58_04010.
Step 11: cis-Aconitate => Citrate. Citrate <=> cis-Aconitate + H2O (R01325, EC 4.2.1.3). Catalysed by aconitate hydratase: S58_04010.
Step 12: Citrate => (3S)-Citryl-CoA. Reaction R01322. No gene is listed for this step.
Step 13: (3S)-Citryl-CoA => Oxaloacetate + Acetyl-CoA. Reaction R00354. No gene is listed for this step.

## Further reactions
  Acetyl-CoA => Malonyl-CoA. ATP + Acetyl-CoA + HCO3- <=> ADP + Orthophosphate + Malonyl-CoA (R00742, EC 6.4.1.2). Catalysed by acetyl-CoA carboxylase, biotin carboxylase subunit: S58_36590, S58_54060; acetyl-CoA carboxylase carboxyl transferase subunit alpha: S58_70330; acetyl-CoA carboxylase carboxyl transferase subunit beta: S58_00960; acetyl-CoA carboxylase biotin carboxyl carrier protein: S58_36600, S58_54070.
  (S)-Methylmalonyl-CoA => (R)-Methylmalonyl-CoA. (R)-Methylmalonyl-CoA <=> (S)-Methylmalonyl-CoA (R02765, EC 5.1.99.1). Catalysed by methylmalonyl-CoA/ethylmalonyl-CoA epimerase: S58_34260.
  (R)-Methylmalonyl-CoA <=> Succinyl-CoA (R00833, EC 5.4.99.2). Catalysed by methylmalonyl-CoA mutase: S58_49330, S58_49350.
  3-Methylfumaryl-CoA => (3S)-Citramalyl-CoA. 3-Methylfumaryl-CoA + H2O <=> (3S)-Citramalyl-CoA (R09282, EC 4.2.1.153). Catalysed by 3-methylfumaryl-CoA hydratase: S58_15660.
  Acetoacetyl-CoA => Acetyl-CoA. 2 Acetyl-CoA <=> CoA + Acetoacetyl-CoA (R00238, EC 2.3.1.9). Catalysed by acetyl-CoA C-acetyltransferase: S58_07290, S58_14510, S58_21270, S58_21440, S58_30630, S58_44980, S58_50490, S58_52100, S58_70810.
  10-Formyltetrahydrofolate => 5,10-Methenyltetrahydrofolate. 5,10-Methenyltetrahydrofolate + H2O <=> 10-Formyltetrahydrofolate + H+ (R01655, EC 3.5.4.9). Catalysed by methylenetetrahydrofolate dehydrogenase (NADP+) / methenyltetrahydrofolate cyclohydrolase: S58_02810.
  5,10-Methenyltetrahydrofolate => 5,10-Methylenetetrahydrofolate. 5,10-Methylenetetrahydrofolate + NADP+ <=> 5,10-Methenyltetrahydrofolate + NADPH (R01220, EC 1.5.1.5). Catalysed by methylenetetrahydrofolate dehydrogenase (NADP+) / methenyltetrahydrofolate cyclohydrolase: S58_02810.
  5,10-Methylenetetrahydrofolate => 5-Methyltetrahydrofolate. 5-Methyltetrahydrofolate + NAD+ <=> 5,10-Methylenetetrahydrofolate + NADH + H+ (R07168, EC 1.5.1.54). Catalysed by methylenetetrahydrofolate reductase (NADH): S58_66340.
  Acetyl phosphate <=> Acetate. ATP + Acetate <=> ADP + Acetyl phosphate (R00315, EC 2.7.2.1). Catalysed by acetate kinase: S58_56850.
  Acetate => Acetyl-CoA. ATP + Acetate + CoA <=> AMP + Diphosphate + Acetyl-CoA (R00235, EC 6.2.1.1). Catalysed by acetyl-CoA synthetase: S58_03540, S58_13670, S58_44790.
